Organism: Planococcus maitriensis. Proteins placed by automatic annotation (unreviewed entries).

Sub-pathway: ppGpp from GTP
Step 1 of 2: GTP diphosphokinase (EC 2.7.6.5). Genes: DP119_07730 (A0A365K7C4)
  GTP + ATP = guanosine 3'-diphosphate 5'-triphosphate + AMP [RHEA:22088]

Not placed at a step:
Other members. Genes: DP119_04310 (A0A365KAR9)

Pathway: ppGpp biosynthesis (purine metabolism) in Planococcus maitriensis.
